MapMan bin: 1 > 2 > 1 > 3 > 3
Species: Solanum tuberosum
Database: MapMan bin assignment (Mercator4 v7, UniTato)
Identifier: 1.2.1.3.3
Parent bin: Photosynthesis > calvin cycle > ribulose-1,5-bisphosphat carboxylase/oxygenase (RuBisCo) activity > RuBisCo regulation

Genes assigned to this bin (1):
- Soltu.DM.07G015080
